CDP-diacylglycerol degradation in Caballeronia fortuita

Class: Phospholipid metabolism. Proteins placed by automatic annotation (unreviewed entries).

Sub-pathway: phosphatidate from CDP-diacylglycerol
Step 1 of 1: CDP-diacylglycerol diphosphatase (EC 3.6.1.26). Genes: cdh (AWB77_05787, A0A158DW43)
  a CDP-1,2-diacyl-sn-glycerol + H2O = a 1,2-diacyl-sn-glycero-3-phosphate + CMP + 2 H(+) [RHEA:15221]
